Protein sumoylation in Odobenus rosmarus divergens

Class: Protein modification. Proteins placed by automatic annotation (unreviewed entries).

Other members. Genes: PIAS4 (A0A2U3VKR5), PIAS3 (A0A2U3VT81), PIAS2 (A0A2U3WIH4), NSMCE2 (A0A2U3WMZ0), PIAS1 (A0A2U3WSG7), UBA2 (A0A2U3WWA9)
